Oxidative phosphorylation in Gemmatimonas phototrophica

Class: Energy metabolism. Proteins placed by automatic annotation (unreviewed entries).

Member: cytochrome-c oxidase (EC 7.1.1.9). Genes: GEMMAAP_03175 (A0A143BHN1)
  4 Fe(II)-[cytochrome c] + O2 + 8 H(+)(in) = 4 Fe(III)-[cytochrome c] + 2 H2O + 4 H(+)(out) [RHEA:11436]
